Pathway: Chlorocyclohexane and chlorobenzene degradation - Leisingera methylohalidivorans
KEGG pathway lmd00361
Organism: Leisingera methylohalidivorans (Prokaryotes > Bacteria > Alphaproteobacteria > Leisingera)
Derived from the reference map by orthology, which does not show that the pathway is active here.
Only part of this genome's gene assignments is listed here.
Class: Metabolism > Xenobiotics biodegradation and metabolism

Reactions
- Chloroacetic acid => Glycolate. Chloroacetic acid + H2O <=> Glycolate + Hydrochloric acid (R05287, EC 3.8.1.2). Catalysed by 2-haloacid dehalogenase: METH_02160, METH_18690.
- 3-Chloro-cis,cis-muconate => Protoanemonin. 3-Chloro-cis,cis-muconate <=> Protoanemonin + Hydrochloric acid + CO2 (R05390, EC 5.5.1.1). Catalysed by muconate cycloisomerase: METH_13390.
